Organism: Oryza brachyantha
Source: MapMan bin assignment (PLAZA 5.0)

Genes assigned to this bin (2):
- LOC102705964 (dynamin-related protein 3B-like)
- LOC102713075 (dynamin-related protein 3B-like)

MapMan bin: Cell cycle organisation > organelle division > mitochondrion and peroxisome division > dynamin-like protein (DRP3)
Identifier: 13.6.2.1
Parent bin: Cell cycle organisation > organelle division > mitochondrion and peroxisome division
